One subsystem of EMBL GEMs Rhodoblastus acidophilus DSM 137, a genome-scale metabolic model of Rhodoblastus acidophilus DSM 137: 12 reactions and 16 genes.
The model file names no subsystems; reactions are grouped by the subsystem or pathway that their identifiers have in BiGG, VMH, KEGG or MetaCyc, so a group may be only a fragment of its pathway.

reaction | equation | compartment | EC | gene rule | PMID
Oxoglutarate dehydrogenase (dihydrolipoamide S-succinyltransferase) | Coenzyme A + S Succinyldihydrolipoamide → Succinyl-CoA + Dihydrolipoamide | cytosol | 2.3.1.61 | WP_088520964.1 | -
Succinyl-CoA synthetase (ADP-forming) | ATP + Coenzyme A + Succinate ⇌ ADP + Phosphate + Succinyl-CoA | cytosol | 6.2.1.5 | WP_088520961.1 and WP_088520962.1 | -
Fumarate reductase | Fumarate + Menaquinol 8 → Menaquinone 8 + Succinate | cytosol | - | WP_088522011.1 and WP_088522012.1 and WP_088522013.1 and WP_088522054.1 | -
Fumarate reductase | 2-Demethylmenaquinol 8 + Fumarate → 2-Demethylmenaquinone 8 + Succinate | cytosol | 1.3.99.1 | WP_088522011.1 and WP_088522012.1 and WP_088522013.1 and WP_088522054.1 | -
Fumarase | Fumarate + H2O ⇌ L-Malate | cytosol | 4.2.1.2 | WP_088519289.1 or WP_088521911.1 or (WP_088522264.1 and WP_088522265.1) | -
Malate dehydrogenase | L-Malate + Nicotinamide adenine dinucleotide ⇌ H+ + Nicotinamide adenine dinucleotide - reduced + Oxaloacetate | cytosol | 1.1.1.37 | WP_088520960.1 | -
Citrate synthase | Acetyl-CoA + H2O + Oxaloacetate → Citrate + Coenzyme A + H+ | cytosol | 2.3.3.3 | WP_088520418.1 | -
Aconitase | Citrate ⇌ Isocitrate | cytosol | 4.2.1.3 | WP_088520875.1 | -
Aconitase (half-reaction B, Isocitrate hydro-lyase) | Cis-Aconitate + H2O ⇌ Isocitrate | cytosol | 4.2.1.3 | WP_088520875.1 | -
Isocitrate dehydrogenase (NADP) | Isocitrate + Nicotinamide adenine dinucleotide phosphate ⇌ 2-Oxoglutarate + CO2 + Nicotinamide adenine dinucleotide phosphate - reduced | cytosol | 1.1.1.42 | WP_088521389.1 | -
2 oxoglutarate decarboxylase | 2-Oxoglutarate + H+ → CO2 + Succinic semialdehyde | cytosol | 4.1.1.71 | WP_088519971.1 | -
Aconitase (half-reaction A, Citrate hydro-lyase) | Citrate ⇌ Cis-Aconitate + H2O | cytosol | 4.2.1.3 | WP_088520875.1 | -

Subsystem: Citric Acid Cycle